Glycerolipid metabolism in Caenorhabditis nigoni

Class: Lipid metabolism. Proteins placed by automatic annotation (unreviewed entries).

Member: diacylglycerol O-acyltransferase (EC 2.3.1.20); retinol O-fatty-acyltransferase (EC 2.3.1.76). Genes: Cni-mboa-2 (B9Z55_019268, A0A2G5TIB5)
  all-trans-retinol + hexadecanoyl-CoA = all-trans-retinyl hexadecanoate + CoA [RHEA:38175]
  an acyl-CoA + a 1,2-diacyl-sn-glycerol = a triacyl-sn-glycerol + CoA [RHEA:10868]
  1-O-(9Z-octadecyl)-3-(9Z-octadecenoyl)-glycerol + (9Z)-octadecenoyl-CoA = 1-O-(9Z-octadecenyl)-2,3-di-(9Z-octadecenoyl)glycerol + CoA [RHEA:55344]
  2,3-di-(9Z)-octadecenoyl-sn-glycerol + (9Z)-octadecenoyl-CoA = 1,2,3-tri-(9Z-octadecenoyl)-glycerol + CoA [RHEA:38439]
  1,2-di-(9Z-octadecenoyl)-sn-glycerol + hexadecanoyl-CoA = 1,2-di-(9Z)-octadecenoyl-3-hexadecanoyl-sn-glycerol + CoA [RHEA:38163]
  2-(9Z-octadecenoyl)-glycerol + (9Z)-octadecenoyl-CoA = 1,2-di-(9Z-octadecenoyl)-sn-glycerol + CoA [RHEA:37911]
  1-(9Z-octadecenoyl)-glycerol + (9Z)-octadecenoyl-CoA = 1,2-di-(9Z-octadecenoyl)-glycerol + CoA [RHEA:37915]
  hexadecan-1-ol + hexadecanoyl-CoA = hexadecyl hexadecanoate + CoA [RHEA:38167]
  1,2-di-(9Z-octadecenoyl)-glycerol + (9Z)-octadecenoate + H(+) = 1,2,3-tri-(9Z-octadecenoyl)-glycerol + H2O [RHEA:38379]
  all-trans-retinol + an acyl-CoA = an all-trans-retinyl ester + CoA [RHEA:11488]
  2-(9Z-octadecenoyl)-glycerol + hexadecanoyl-CoA = 1-hexadecanoyl-2-(9Z-octadecenoyl)-sn-glycerol + CoA [RHEA:38071]
  hexadecane-1,2-diol + 2 hexadecanoyl-CoA = 1,2-O,O-dihexadecanoyl-1,2-hexadecanediol + 2 CoA [RHEA:38211]
  1-O-(9Z-octadecenyl)-glycerol + (9Z)-octadecenoyl-CoA = 1-O-(9Z-octadecyl)-3-(9Z-octadecenoyl)-glycerol + CoA [RHEA:55340]
  1-octadecanoyl-2-(5Z,8Z,11Z,14Z-eicosatetraenoyl)-sn-glycerol + (9Z)-octadecenoyl-CoA = 1-octadecanoyl-2-(5Z,8Z,11Z,14Z)-eicosatetraenoyl-3-(9Z)-octadecenoyl-sn-glycerol + CoA [RHEA:38307]
  hexadecane-1,2-diol + hexadecanoyl-CoA = 2-hydroxyhexadecyl hexadecanoate + CoA [RHEA:38171]
  13-cis-retinol + hexadecanoyl-CoA = 13-cis-retinyl hexadecanoate + CoA [RHEA:55296]
  1,3-di-(9Z-octadecenoyl)-glycerol + (9Z)-octadecenoyl-CoA = 1,2,3-tri-(9Z-octadecenoyl)-glycerol + CoA [RHEA:38435]
  1,2-di-(9Z-octadecenoyl)-sn-glycerol + (9Z)-octadecenoyl-CoA = 1,2,3-tri-(9Z-octadecenoyl)-glycerol + CoA [RHEA:38219]
Member: diacylglycerol O-acyltransferase (EC 2.3.1.20); retinol O-fatty-acyltransferase (EC 2.3.1.76). Genes: Cni-mboa-2 (B9Z55_019268, A0A2G5THL9)
  1-octadecanoyl-2-(5Z,8Z,11Z,14Z-eicosatetraenoyl)-sn-glycerol + (9Z)-octadecenoyl-CoA = 1-octadecanoyl-2-(5Z,8Z,11Z,14Z)-eicosatetraenoyl-3-(9Z)-octadecenoyl-sn-glycerol + CoA [RHEA:38307]
  hexadecane-1,2-diol + 2 hexadecanoyl-CoA = 1,2-O,O-dihexadecanoyl-1,2-hexadecanediol + 2 CoA [RHEA:38211]
  hexadecane-1,2-diol + hexadecanoyl-CoA = 2-hydroxyhexadecyl hexadecanoate + CoA [RHEA:38171]
  13-cis-retinol + hexadecanoyl-CoA = 13-cis-retinyl hexadecanoate + CoA [RHEA:55296]
  1,2-di-(9Z-octadecenoyl)-glycerol + (9Z)-octadecenoate + H(+) = 1,2,3-tri-(9Z-octadecenoyl)-glycerol + H2O [RHEA:38379]
  1-O-(9Z-octadecenyl)-glycerol + (9Z)-octadecenoyl-CoA = 1-O-(9Z-octadecyl)-3-(9Z-octadecenoyl)-glycerol + CoA [RHEA:55340]
  1,3-di-(9Z-octadecenoyl)-glycerol + (9Z)-octadecenoyl-CoA = 1,2,3-tri-(9Z-octadecenoyl)-glycerol + CoA [RHEA:38435]
  hexadecan-1-ol + hexadecanoyl-CoA = hexadecyl hexadecanoate + CoA [RHEA:38167]
  2-(9Z-octadecenoyl)-glycerol + (9Z)-octadecenoyl-CoA = 1,2-di-(9Z-octadecenoyl)-sn-glycerol + CoA [RHEA:37911]
  1-(9Z-octadecenoyl)-glycerol + (9Z)-octadecenoyl-CoA = 1,2-di-(9Z-octadecenoyl)-glycerol + CoA [RHEA:37915]
  all-trans-retinol + hexadecanoyl-CoA = all-trans-retinyl hexadecanoate + CoA [RHEA:38175]
  an acyl-CoA + a 1,2-diacyl-sn-glycerol = a triacyl-sn-glycerol + CoA [RHEA:10868]
  1,2-di-(9Z-octadecenoyl)-sn-glycerol + hexadecanoyl-CoA = 1,2-di-(9Z)-octadecenoyl-3-hexadecanoyl-sn-glycerol + CoA [RHEA:38163]
  2,3-di-(9Z)-octadecenoyl-sn-glycerol + (9Z)-octadecenoyl-CoA = 1,2,3-tri-(9Z-octadecenoyl)-glycerol + CoA [RHEA:38439]
  2-(9Z-octadecenoyl)-glycerol + hexadecanoyl-CoA = 1-hexadecanoyl-2-(9Z-octadecenoyl)-sn-glycerol + CoA [RHEA:38071]
  all-trans-retinol + an acyl-CoA = an all-trans-retinyl ester + CoA [RHEA:11488]
  1-O-(9Z-octadecyl)-3-(9Z-octadecenoyl)-glycerol + (9Z)-octadecenoyl-CoA = 1-O-(9Z-octadecenyl)-2,3-di-(9Z-octadecenoyl)glycerol + CoA [RHEA:55344]
  1,2-di-(9Z-octadecenoyl)-sn-glycerol + (9Z)-octadecenoyl-CoA = 1,2,3-tri-(9Z-octadecenoyl)-glycerol + CoA [RHEA:38219]
